# Photosynthesis > photophosphorylation > photosystem II

Organism: Lotus japonicus
Source: MapMan bin assignment (MapMan store resource 543)

Photosynthesis > photophosphorylation > photosystem II > LHC-II complex (10):
lotjagi3g1v0210100 lotjagi2g1v0129100 lotjagi2g1v0128900 lotjagi4g1v0026000 lotjagi1g1v0009300 lotjagi5g1v0000500 lotjagi6g1v0073100 lotjagi6g1v0353900 lotjagi2g1v0162400 lotjagi3g1v0324800

Photosynthesis > photophosphorylation > photosystem II > PS-II complex (30):
- psbK (PSII K protein)
- lotjagi2g1v0281000
- psbC (PSII 43 kDa protein)
- lotjagi4g1v0327200
- lotjagi3g1v0121900
- psbT (photosystem II protein T)
- lotjagi6g1v0097400
- lotjagi1g1v0046600
- psbH (photosystem II reaction center protein H)
- psbE (cytochrome b559 alpha subunit)
- lotjagi3g1v0065100_lc
- lotjagi6g1v0184900
- psbZ (photosystem II reaction center Z protein)
- psbM (photosystem II protein M)
- psbF (photosystem II reaction center subunit VI)
- lotjagi2g1v0396500
- lotjagi4g1v0112800_lc
- psbA (photosystem II protein D1)
- lotjagi3g1v0550800
- lotjagi1g1v0370700
- lotjagi3g1v0141700
- lotjagi6g1v0226600
- lotjagi5g1v0175300
- psbB (photosystem II P680 chlorophyll A apoprotein)
- psbI (photosystem II protein I)
- psbJ (photosystem II reaction center subunit X)
- lotjagi6g1v0097500
- psbD (photosystem II protein D2)
- psbL (PSII reaction center subunit XII)
- lotjagi4g1v0111900

Photosynthesis > photophosphorylation > photosystem II > assembly (27):
lotjagi1g1v0167700, lotjagi1g1v0556200, lotjagi1g1v0579700, lotjagi1g1v0616800, lotjagi1g1v0766300, lotjagi2g1v0114800, lotjagi2g1v0125200, lotjagi2g1v0376700, lotjagi2g1v0444900, lotjagi3g1v0048000, lotjagi3g1v0065500, lotjagi3g1v0155400, lotjagi3g1v0268600, lotjagi3g1v0338100, lotjagi3g1v0339000_lc, lotjagi3g1v0348900, lotjagi3g1v0442300, lotjagi3g1v0528600, lotjagi3g1v0554500, lotjagi4g1v0075300, lotjagi4g1v0195500, lotjagi5g1v0072300, lotjagi5g1v0152700, lotjagi5g1v0218500, lotjagi5g1v0288200,
lotjagi5g1v0298200, psbN

Photosynthesis > photophosphorylation > photosystem II > repair and reassembly cycle (9):
- lotjagi1g1v0434400
- lotjagi1g1v0503600
- lotjagi1g1v0533900
- lotjagi2g1v0247600
- lotjagi3g1v0106500
- lotjagi4g1v0021600
- lotjagi4g1v0386500
- lotjagi5g1v0006900
- lotjagi5g1v0310100

Photosynthesis > photophosphorylation > photosystem II > photosynthetic acclimation (37):
- lotjagi4g1v0039300
- lotjagi3g1v0226300
- lotjagi4g1v0402500
- lotjagi1g1v0748400
- lotjagi2g1v0054300
- lotjagi4g1v0105000
- lotjagi3g1v0404500
- lotjagi1g1v0034700
- lotjagi1g1v0288300
- lotjagi1g1v0787600
- lotjagi6g1v0048200
- lotjagi1g1v0778900
- lotjagi4g1v0272400
- lotjagi4g1v0295100_lc
- lotjagi2g1v0235700
- lotjagi1g1v0260800
- lotjagi6g1v0135600
- lotjagi6g1v0048300
- lotjagi1g1v0797100
- lotjagi1g1v0213000
- lotjagi6g1v0108100
- lotjagi5g1v0359800
- lotjagi6g1v0335100
- lotjagi2g1v0281500
- lotjagi3g1v0390500_lc
- lotjagi3g1v0051700
- lotjagi3g1v0056900
- cemA (heme-binding protein)
- lotjagi1g1v0459300
- lotjagi4g1v0356100_lc
- lotjagi2g1v0326400
- lotjagi3g1v0367000
- lotjagi3g1v0261300
- lotjagi2g1v0401800
- lotjagi1g1v0458100
- lotjagi1g1v0215000
- lotjagi5g1v0328100

Identifier: 1.1.1
Parent bin: Photosynthesis > photophosphorylation
Child terms with annotated genes: Photosynthesis > photophosphorylation > photosystem II > LHC-II complex (10); Photosynthesis > photophosphorylation > photosystem II > PS-II complex (30); Photosynthesis > photophosphorylation > photosystem II > assembly (27); Photosynthesis > photophosphorylation > photosystem II > repair and reassembly cycle (9); Photosynthesis > photophosphorylation > photosystem II > photosynthetic acclimation (37)
